Amino acids and related molecules in Helcococcus kunzii ATCC 51366
Subsystem of EMBL GEMs Helcococcus kunzii ATCC 51366, a genome-scale metabolic model of Helcococcus kunzii ATCC 51366. It holds 5 reactions and 1 gene.
The model file names no subsystems; reactions are grouped by the subsystem or pathway that their identifiers have in BiGG, VMH, KEGG or MetaCyc, so a group may be only a fragment of its pathway.

reaction | equation | compartment | EC | gene rule | PMID
RHCYS: 5 deoxyribos 5 ylhomocysteinase | H2O + S-Ribosyl-L-homocysteine → L-Homocysteine + D-Ribose | cytosol | 4.4.1.21 | - | -
METSR_R1: L methionine R oxide reductase  trdrd | Reduced thioredoxin + L methionine R oxide → H2O + L-Methionine + Oxidized thioredoxin | cytosol | - | msrAB | -
METSR_R2: L methionine R oxide  H2O2 | Hydrogen peroxide + L-Methionine → H2O + L methionine R oxide | cytosol | - | msrAB | -
ORNTA_1: Ornithine transaminase | 2-Oxoglutarate + L Ornithine → L-Glutamate + L-Glutamate 5-semialdehyde | cytosol | 2.6.1.13 | - | -
ORNTAC_1: Ornithine transacetylase | N2-Acetyl-L-ornithine + L-Glutamate ⇌ N-Acetyl-L-glutamate + L Ornithine | cytosol | 2.3.1.35 | - | -